Membrane bioenergetics in Acidovorax delafieldii CCH4 A2
Subsystem of EMBL GEMs Acidovorax delafieldii CCH4 A2, a genome-scale metabolic model of Acidovorax delafieldii CCH4 A2. It holds 3 reactions and 1 gene.
The model file names no subsystems; reactions are grouped by the subsystem or pathway that their identifiers have in BiGG, VMH, KEGG or MetaCyc, so a group may be only a fragment of its pathway.

1. FMN reductase  NADPH dependent
   FMN + H+ + NADPH -> NADP+ + Flavin mononucleotide reduced  (cytosol)

2. NADH dehydrogenase  Menaquinone 7  no proton
   H+ + NADH + Menaquinone 7 -> NAD+ + Menaquinol 7  (cytosol)
   Genes: WP_082730662.1

3. Nitrate reductase
   2 H+ [cytosol] + Nitrate [cytosol] + Menaquinol 7 [cytosol] -> H2O [cytosol] + Nitrite [cytosol] + 2 H+ [extracellular space] + Menaquinone 7 [cytosol]